Organism: Neisseria cinerea. Proteins placed by automatic annotation (unreviewed entries).

Sub-pathway: protein N(6)-(lipoyl)lysine from octanoyl-[acyl-carrier-protein]
Step 1 of 2: lipoyl(octanoyl) transferase (EC 2.3.1.181). Genes: lipB (I6G28_04900, A0A7T3BLX7)
  octanoyl-[ACP] + L-lysyl-[protein] = N(6)-octanoyl-L-lysyl-[protein] + holo-[ACP] + H(+) [RHEA:17665]
Step 2 of 2: lipoyl synthase (EC 2.8.1.8). Genes: lipA (I6G28_04895, A0A7T3BKC7)
  [[Fe-S] cluster scaffold protein carrying a second [4Fe-4S](2+) cluster] + N(6)-octanoyl-L-lysyl-[protein] + 2 oxidized [2Fe-2S]-[ferredoxin] + 2 S-adenosyl-L-methionine + 4 H(+) = [[Fe-S] cluster scaffold protein] + N(6)-[(R)-dihydrolipoyl]-L-lysyl-[protein] + 4 Fe(3+) + 2 hydrogen sulfide + 2 5'-deoxyadenosine + 2 L-methionine + 2 reduced [2Fe-2S]-[ferredoxin] [RHEA:16585]

Pathway: protein lipoylation via endogenous pathway (protein modification) in Neisseria cinerea.
